Organism: Secale cereale
Source: MapMan bin assignment (PLAZA 5.0)

Genes assigned to this bin (1):
- GWHGASIY016729

MapMan bin: DNA damage response > nucleotide excision repair (NER) > transcription-coupled nucleotide excision repair (TC-NER) > DNA repair protein (CSA)
Identifier: 14.6.2.1
Parent bin: DNA damage response > nucleotide excision repair (NER) > transcription-coupled nucleotide excision repair (TC-NER)
